Organism: Rummeliibacillus stabekisii. Proteins placed by automatic annotation (unreviewed entries).

Sub-pathway: (S)-dihydroorotate from bicarbonate
Step 1 of 3: carbamoyl-phosphate synthase (glutamine-hydrolyzing) (EC 6.3.5.5); glutaminase (EC 3.5.1.2). Genes: carA (ATY39_02305, A0A143HAK2)
  hydrogencarbonate + L-glutamine + 2 ATP + H2O = carbamoyl phosphate + L-glutamate + 2 ADP + phosphate + 2 H(+) [RHEA:18633]
  L-glutamine + H2O = L-glutamate + NH4(+) [RHEA:15889]
Step 1 of 3: carbamoyl-phosphate synthase (glutamine-hydrolyzing) (EC 6.3.5.5); carbamoyl-phosphate synthase (ammonia) (EC 6.3.4.16). Genes: carB (ATY39_02310, A0A143H9G9)
  hydrogencarbonate + L-glutamine + 2 ATP + H2O = carbamoyl phosphate + L-glutamate + 2 ADP + phosphate + 2 H(+) [RHEA:18633]
  hydrogencarbonate + NH4(+) + 2 ATP = carbamoyl phosphate + 2 ADP + phosphate + 2 H(+) [RHEA:18029]
Step 2 of 3: aspartate carbamoyltransferase (EC 2.1.3.2). Genes: pyrB (ATY39_02295, A0A143HA85)
  carbamoyl phosphate + L-aspartate = N-carbamoyl-L-aspartate + phosphate + H(+) [RHEA:20013]
Step 3 of 3: dihydroorotase (EC 3.5.2.3). Genes: pyrC (ATY39_02300, A0A143HAD8)
  (S)-dihydroorotate + H2O = N-carbamoyl-L-aspartate + H(+) [RHEA:24296]

Sub-pathway: orotate from (S)-dihydroorotate (NAD(+) route)
Step 1 of 1: dihydroorotate dehydrogenase (NAD(+)) (EC 1.3.1.14). Genes: pyrD (ATY39_02320, A0A143H9F5)
  (S)-dihydroorotate + NAD(+) = orotate + NADH + H(+) [RHEA:13513]
  (S)-dihydroorotate + A = orotate + AH2 [RHEA:18073]

Sub-pathway: UMP from orotate
Step 1 of 2: orotate phosphoribosyltransferase (EC 2.4.2.10). Genes: pyrE (ATY39_02330, A0A143HHQ3)
  orotidine 5'-phosphate + diphosphate = orotate + 5-phospho-alpha-D-ribose 1-diphosphate [RHEA:10380]
Step 2 of 2: orotidine-5'-phosphate decarboxylase (EC 4.1.1.23). Genes: pyrF (ATY39_02325, A0A143HA53)
  orotidine 5'-phosphate + H(+) = UMP + CO2 [RHEA:11596]

Not placed at a step:
Other members. Genes: pyrK (ATY39_02315, A0A143H9E4)

Pathway: UMP biosynthesis via de novo pathway (pyrimidine metabolism) in Rummeliibacillus stabekisii.
